Organism: Linum usitatissimum
Source: PlantRegMap
Method: promoter scan with the factor's binding motif, no further support

Genes with the motif in their promoter (1072):
Lus10015047.g, Lus10026696.g, Lus10036850.g, Lus10012045.g, Lus10033710.g, Lus10023345.g, Lus10019389.g, Lus10034141.g, Lus10016993.g, Lus10035367.g, Lus10015682.g, Lus10002589.g, Lus10037102.g, Lus10005140.g, Lus10016877.g, Lus10013977.g, Lus10036800.g, Lus10039367.g, Lus10003656.g, Lus10019347.g, Lus10041419.g, Lus10031269.g, Lus10035928.g, Lus10022316.g, Lus10017502.g,
Lus10005573.g, Lus10011752.g, Lus10030774.g, Lus10039672.g, Lus10004246.g, Lus10019546.g, Lus10000149.g, Lus10028434.g, Lus10006456.g, Lus10015112.g, Lus10002836.g, Lus10036575.g, Lus10015316.g, Lus10032628.g, Lus10030328.g, Lus10033873.g, Lus10004177.g, Lus10043129.g, Lus10027286.g, Lus10043330.g, Lus10012853.g, Lus10038322.g, Lus10025734.g, Lus10027545.g, Lus10028380.g,
Lus10023880.g, Lus10029152.g, Lus10014008.g, Lus10016824.g, Lus10013224.g, Lus10041747.g, Lus10038593.g, Lus10009531.g, Lus10042483.g, Lus10023208.g, Lus10038334.g, Lus10016620.g, Lus10037359.g, Lus10040395.g, Lus10036065.g, Lus10007045.g, Lus10034297.g, Lus10043376.g, Lus10028013.g, Lus10035553.g, Lus10019551.g, Lus10022291.g, Lus10015291.g, Lus10041640.g, Lus10020761.g,
Lus10007537.g, Lus10018244.g, Lus10026853.g, Lus10000773.g, Lus10015398.g, Lus10010906.g, Lus10006018.g, Lus10019354.g, Lus10002650.g, Lus10006613.g, Lus10033391.g, Lus10034586.g, Lus10041355.g, Lus10021497.g, Lus10013211.g, Lus10002574.g, Lus10018589.g, Lus10028521.g, Lus10027592.g, Lus10025105.g, Lus10016915.g, Lus10032925.g, Lus10017097.g, Lus10030040.g, Lus10011892.g,
Lus10032038.g, Lus10038659.g, Lus10011297.g, Lus10035893.g, Lus10029932.g, Lus10012981.g, Lus10031932.g, Lus10004505.g, Lus10038372.g, Lus10042395.g, Lus10033736.g, Lus10039115.g, Lus10010284.g, Lus10031541.g, Lus10032597.g, Lus10015791.g, Lus10022294.g, Lus10001965.g, Lus10017205.g, Lus10005151.g, Lus10025782.g, Lus10013490.g, Lus10023849.g, Lus10005982.g, Lus10030729.g,
Lus10005574.g, Lus10006245.g, Lus10015644.g, Lus10009360.g, Lus10017276.g, Lus10040661.g, Lus10022278.g, Lus10031450.g, Lus10002762.g, Lus10016445.g, Lus10007732.g, Lus10008937.g, Lus10004637.g, Lus10012750.g, Lus10024179.g, Lus10036684.g, Lus10022196.g, Lus10001631.g, Lus10039185.g, Lus10041630.g, Lus10041521.g, Lus10036222.g, Lus10034018.g, Lus10020984.g, Lus10001798.g,
Lus10021581.g, Lus10026278.g, Lus10030211.g, Lus10018805.g, Lus10024230.g, Lus10007278.g, Lus10041865.g, Lus10016718.g, Lus10010551.g, Lus10008671.g, Lus10017218.g, Lus10005473.g, Lus10036512.g, Lus10018828.g, Lus10017538.g, Lus10010741.g, Lus10021049.g, Lus10003337.g, Lus10011622.g, Lus10009135.g, Lus10040991.g, Lus10023439.g, Lus10006384.g, Lus10002411.g, Lus10026900.g,
Lus10040005.g, Lus10027573.g, Lus10009663.g, Lus10023119.g, Lus10004647.g, Lus10025781.g, Lus10039338.g, Lus10042293.g, Lus10008496.g, Lus10041620.g, Lus10027768.g, Lus10014556.g, Lus10042748.g, Lus10024082.g, Lus10034926.g, Lus10028708.g, Lus10003743.g, Lus10036635.g, Lus10021348.g, Lus10028625.g, Lus10002221.g, Lus10035600.g, Lus10009234.g, Lus10041711.g, Lus10039194.g,
Lus10020383.g, Lus10010680.g, Lus10043157.g, Lus10008578.g, Lus10038333.g, Lus10040856.g, Lus10016892.g, Lus10030784.g, Lus10037878.g, Lus10021075.g, Lus10013084.g, Lus10023798.g, Lus10038743.g, Lus10004032.g, Lus10039099.g, Lus10032063.g, Lus10020113.g, Lus10042538.g, Lus10022651.g, Lus10021201.g, Lus10020799.g, Lus10041329.g, Lus10036663.g, Lus10043318.g, Lus10039580.g,
Lus10011405.g, Lus10019335.g, Lus10008370.g, Lus10025177.g, Lus10031899.g, Lus10002757.g, Lus10011280.g, Lus10014547.g, Lus10022824.g, Lus10039665.g, Lus10033108.g, Lus10012736.g, Lus10036508.g, Lus10010035.g, Lus10002247.g, Lus10020873.g, Lus10027957.g, Lus10028477.g, Lus10027139.g, Lus10031289.g, Lus10007943.g, Lus10034520.g, Lus10016338.g, Lus10038362.g, Lus10035527.g,
Lus10007683.g, Lus10038406.g, Lus10019321.g, Lus10019253.g, Lus10006049.g, Lus10024118.g, Lus10026694.g, Lus10003810.g, Lus10033345.g, Lus10039298.g, Lus10009339.g, Lus10038436.g, Lus10017225.g, Lus10023397.g, Lus10005775.g, Lus10005602.g, Lus10019119.g, Lus10037835.g, Lus10028344.g, Lus10030699.g, Lus10013196.g, Lus10042243.g, Lus10035852.g, Lus10012554.g, Lus10037864.g,
Lus10001777.g, Lus10040472.g, Lus10037168.g, Lus10017334.g, Lus10025099.g, Lus10041910.g, Lus10027120.g, Lus10014468.g, Lus10004618.g, Lus10027429.g, Lus10021203.g, Lus10002261.g, Lus10007217.g, Lus10019716.g, Lus10029803.g, Lus10020247.g, Lus10027167.g, Lus10006632.g, Lus10013891.g, Lus10033631.g, Lus10030308.g, Lus10022231.g, Lus10041931.g, Lus10038763.g, Lus10010465.g,
Lus10010704.g, Lus10037885.g, Lus10032214.g, Lus10039891.g, Lus10036201.g, Lus10010032.g, Lus10039324.g, Lus10033758.g, Lus10001841.g, Lus10023023.g, Lus10005772.g, Lus10029669.g, Lus10003819.g, Lus10032066.g, Lus10039553.g, Lus10024417.g, Lus10019436.g, Lus10011127.g, Lus10009373.g, Lus10024008.g, Lus10006955.g, Lus10018516.g, Lus10033359.g, Lus10043331.g, Lus10030628.g,
Lus10040934.g, Lus10043107.g, Lus10042302.g, Lus10037686.g, Lus10006301.g, Lus10022471.g, Lus10017028.g, Lus10000273.g, Lus10038540.g, Lus10027218.g, Lus10003083.g, Lus10040505.g, Lus10024460.g, Lus10006280.g, Lus10025862.g, Lus10008455.g, Lus10037016.g, Lus10013924.g, Lus10035785.g, Lus10019762.g, Lus10004687.g, Lus10016793.g, Lus10018804.g, Lus10002856.g, Lus10017826.g,
Lus10011504.g, Lus10002160.g, Lus10018082.g, Lus10026661.g, Lus10022113.g, Lus10007131.g, Lus10012209.g, Lus10020817.g, Lus10036384.g, Lus10003384.g, Lus10016882.g, Lus10022443.g, Lus10013190.g, Lus10024227.g, Lus10033958.g, Lus10027420.g, Lus10042737.g, Lus10008832.g, Lus10014253.g, Lus10011384.g, Lus10010047.g, Lus10012173.g, Lus10034075.g, Lus10033437.g, Lus10012600.g,
Lus10035865.g, Lus10042895.g, Lus10031964.g, Lus10037332.g, Lus10032826.g, Lus10034160.g, Lus10015381.g, Lus10037004.g, Lus10040597.g, Lus10042386.g, Lus10027567.g, Lus10025473.g, Lus10022748.g, Lus10035466.g, Lus10013280.g, Lus10008486.g, Lus10015543.g, Lus10022085.g, Lus10029641.g, Lus10034310.g, Lus10041677.g, Lus10012333.g, Lus10029414.g, Lus10013012.g, Lus10039356.g,
Lus10003335.g, Lus10021489.g, Lus10043211.g, Lus10024994.g, Lus10029897.g, Lus10030634.g, Lus10024727.g, Lus10006740.g, Lus10015743.g, Lus10035193.g, Lus10020050.g, Lus10004497.g, Lus10026151.g, Lus10004698.g, Lus10025439.g, Lus10015507.g, Lus10039678.g, Lus10023825.g, Lus10043466.g, Lus10040611.g, Lus10035454.g, Lus10028101.g, Lus10017721.g, Lus10041991.g, Lus10031809.g,
Lus10016566.g, Lus10001670.g, Lus10015099.g, Lus10041833.g, Lus10007983.g, Lus10015375.g, Lus10027089.g, Lus10014976.g, Lus10024688.g, Lus10037871.g, Lus10027093.g, Lus10041792.g, Lus10034815.g, Lus10028541.g, Lus10020288.g, Lus10009662.g, Lus10041587.g, Lus10012154.g, Lus10009192.g, Lus10022187.g, Lus10033194.g, Lus10030803.g, Lus10026121.g, Lus10032644.g, Lus10034946.g,
Lus10041933.g, Lus10014904.g, Lus10012417.g, Lus10008134.g, Lus10037756.g, Lus10033428.g, Lus10021890.g, Lus10038544.g, Lus10020269.g, Lus10024736.g, Lus10017036.g, Lus10017518.g, Lus10033339.g, Lus10038374.g, Lus10005325.g, Lus10029873.g, Lus10006962.g, Lus10021467.g, Lus10021316.g, Lus10039669.g, Lus10009019.g, Lus10000257.g, Lus10021693.g, Lus10009962.g, Lus10006717.g,
Lus10004011.g, Lus10021008.g, Lus10020506.g, Lus10020120.g, Lus10015474.g, Lus10023264.g, Lus10024486.g, Lus10029627.g, Lus10004262.g, Lus10035286.g, Lus10037469.g, Lus10005737.g, Lus10004761.g, Lus10021965.g, Lus10005391.g, Lus10012888.g, Lus10004508.g, Lus10018129.g, Lus10042143.g, Lus10036757.g, Lus10043262.g, Lus10017510.g, Lus10004073.g, Lus10006782.g, Lus10005867.g,
Lus10040791.g, Lus10013261.g, Lus10039478.g, Lus10002190.g, Lus10017916.g, Lus10039240.g, Lus10029285.g, Lus10003512.g, Lus10032772.g, Lus10005637.g, Lus10008012.g, Lus10032620.g, Lus10011743.g, Lus10021400.g, Lus10039723.g, Lus10032376.g, Lus10043222.g, Lus10024080.g, Lus10009550.g, Lus10015335.g, Lus10007126.g, Lus10015704.g, Lus10003204.g, Lus10040504.g, Lus10020442.g,
Lus10011917.g, Lus10034176.g, Lus10035587.g, Lus10040874.g, Lus10029093.g, Lus10010501.g, Lus10019613.g, Lus10015742.g, Lus10014535.g, Lus10002713.g, Lus10033178.g, Lus10019338.g, Lus10042364.g, Lus10023721.g, Lus10032725.g, Lus10041695.g, Lus10042913.g, Lus10036400.g, Lus10027711.g, Lus10038237.g, Lus10023842.g, Lus10040890.g, Lus10012008.g, Lus10024395.g, Lus10029831.g,
Lus10024772.g, Lus10017839.g, Lus10013608.g, Lus10001489.g, Lus10040044.g, Lus10013510.g, Lus10013346.g, Lus10015379.g, Lus10004551.g, Lus10029827.g, Lus10040417.g, Lus10014531.g, Lus10032650.g, Lus10014424.g, Lus10026303.g, Lus10037995.g, Lus10031903.g, Lus10005577.g, Lus10025793.g, Lus10005213.g, Lus10014598.g, Lus10002112.g, Lus10021707.g, Lus10024495.g, Lus10030179.g,
Lus10012979.g, Lus10013597.g, Lus10001694.g, Lus10039429.g, Lus10018133.g, Lus10014577.g, Lus10030693.g, Lus10042085.g, Lus10003529.g, Lus10020241.g, Lus10020409.g, Lus10017870.g, Lus10026384.g, Lus10021246.g, Lus10019471.g, Lus10035112.g, Lus10030744.g, Lus10020216.g, Lus10031073.g, Lus10010094.g, Lus10029726.g, Lus10021027.g, Lus10019650.g, Lus10007512.g, Lus10002182.g,
Lus10010100.g, Lus10043152.g, Lus10027026.g, Lus10020418.g, Lus10016585.g, Lus10004672.g, Lus10007337.g, Lus10010404.g, Lus10003654.g, Lus10003777.g, Lus10021803.g, Lus10027165.g, Lus10036093.g, Lus10017175.g, Lus10019506.g, Lus10037339.g, Lus10000415.g, Lus10001111.g, Lus10022341.g, Lus10041999.g, Lus10019059.g, Lus10014404.g, Lus10016091.g, Lus10032028.g, Lus10021740.g,
Lus10042055.g, Lus10032327.g, Lus10011426.g, Lus10019184.g, Lus10017308.g, Lus10036341.g, Lus10042521.g, Lus10030316.g, Lus10037546.g, Lus10005139.g, Lus10035756.g, Lus10010241.g, Lus10002260.g, Lus10028803.g, Lus10038310.g, Lus10036397.g, Lus10005220.g, Lus10037662.g, Lus10015772.g, Lus10029261.g, Lus10034615.g, Lus10031761.g, Lus10019128.g, Lus10021220.g, Lus10011651.g,
Lus10024111.g, Lus10009944.g, Lus10032753.g, Lus10039731.g, Lus10016606.g, Lus10034158.g, Lus10031070.g, Lus10031234.g, Lus10032080.g, Lus10042548.g, Lus10017145.g, Lus10004596.g, Lus10002525.g, Lus10042495.g, Lus10000134.g, Lus10005505.g, Lus10012293.g, Lus10025906.g, Lus10009997.g, Lus10029432.g, Lus10039190.g, Lus10022525.g, Lus10033395.g, Lus10026898.g, Lus10029574.g,
Lus10009350.g, Lus10024580.g, Lus10006250.g, Lus10033893.g, Lus10004571.g, Lus10025444.g, Lus10020186.g, Lus10018236.g, Lus10041793.g, Lus10006016.g, Lus10013326.g, Lus10002277.g, Lus10015981.g, Lus10016014.g, Lus10025091.g, Lus10040545.g, Lus10021895.g, Lus10040561.g, Lus10015171.g, Lus10036012.g, Lus10021023.g, Lus10009979.g, Lus10022842.g, Lus10026341.g, Lus10025761.g,
Lus10016866.g, Lus10037819.g, Lus10034805.g, Lus10014963.g, Lus10007100.g, Lus10029017.g, Lus10025641.g, Lus10018114.g, Lus10009965.g, Lus10009499.g, Lus10031080.g, Lus10023930.g, Lus10002439.g, Lus10036215.g, Lus10004710.g, Lus10006203.g, Lus10005360.g, Lus10030026.g, Lus10011216.g, Lus10026211.g, Lus10007241.g, Lus10022165.g, Lus10039690.g, Lus10011512.g, Lus10007115.g,
Lus10023988.g, Lus10005504.g, Lus10016688.g, Lus10027062.g, Lus10005490.g, Lus10012282.g, Lus10012111.g, Lus10010756.g, Lus10005942.g, Lus10027710.g, Lus10029682.g, Lus10014331.g, Lus10011166.g, Lus10025076.g, Lus10022434.g, Lus10017208.g, Lus10010524.g, Lus10003864.g, Lus10026304.g, Lus10027222.g, Lus10002954.g, Lus10026980.g, Lus10036115.g, Lus10036516.g, Lus10011545.g,
Lus10015449.g, Lus10040394.g, Lus10000792.g, Lus10022895.g, Lus10021849.g, Lus10009364.g, Lus10012319.g, Lus10035572.g, Lus10031565.g, Lus10016497.g, Lus10004793.g, Lus10004595.g, Lus10011471.g, Lus10041217.g, Lus10006225.g, Lus10040638.g, Lus10032328.g, Lus10002571.g, Lus10038038.g, Lus10038050.g, Lus10014851.g, Lus10003561.g, Lus10023342.g, Lus10003725.g, Lus10033626.g,
Lus10001786.g, Lus10006283.g, Lus10016708.g, Lus10012884.g, Lus10039625.g, Lus10020725.g, Lus10002920.g, Lus10006641.g, Lus10017467.g, Lus10020020.g, Lus10040184.g, Lus10020544.g, Lus10021787.g, Lus10036216.g, Lus10022486.g, Lus10040455.g, Lus10023024.g, Lus10024031.g, Lus10029565.g, Lus10008024.g, Lus10018787.g, Lus10039445.g, Lus10038351.g, Lus10032835.g, Lus10024880.g,
Lus10024253.g, Lus10031733.g, Lus10025132.g, Lus10032212.g, Lus10028458.g, Lus10038768.g, Lus10023401.g, Lus10029718.g, Lus10015137.g, Lus10034814.g, Lus10005702.g, Lus10005972.g, Lus10034134.g, Lus10013754.g, Lus10042707.g, Lus10028334.g, Lus10031232.g, Lus10028238.g, Lus10039900.g, Lus10016938.g, Lus10033627.g, Lus10015996.g, Lus10023228.g, Lus10024769.g, Lus10016669.g,
Lus10024038.g, Lus10034910.g, Lus10010066.g, Lus10043478.g, Lus10024883.g, Lus10001154.g, Lus10002437.g, Lus10026437.g, Lus10024107.g, Lus10032218.g, Lus10032663.g, Lus10009296.g, Lus10041258.g, Lus10005697.g, Lus10022437.g, Lus10040133.g, Lus10042681.g, Lus10004621.g, Lus10042706.g, Lus10024145.g, Lus10009172.g, Lus10032690.g, Lus10031474.g, Lus10023932.g, Lus10026292.g,
Lus10033628.g, Lus10028866.g, Lus10010326.g, Lus10008508.g, Lus10012877.g, Lus10008755.g, Lus10021078.g, Lus10005621.g, Lus10032887.g, Lus10042839.g, Lus10011306.g, Lus10039091.g, Lus10025826.g, Lus10003416.g, Lus10038014.g, Lus10043122.g, Lus10024908.g, Lus10024515.g, Lus10040706.g, Lus10026572.g, Lus10012443.g, Lus10029284.g, Lus10032771.g, Lus10027170.g, Lus10006987.g,
Lus10040019.g, Lus10016891.g, Lus10025943.g, Lus10010516.g, Lus10006969.g, Lus10002405.g, Lus10021289.g, Lus10009250.g, Lus10038061.g, Lus10028166.g, Lus10008572.g, Lus10007200.g, Lus10014019.g, Lus10019972.g, Lus10029847.g, Lus10024099.g, Lus10010131.g, Lus10033419.g, Lus10025053.g, Lus10039668.g, Lus10020730.g, Lus10015303.g, Lus10035335.g, Lus10004398.g, Lus10004722.g,
Lus10009204.g, Lus10030688.g, Lus10029636.g, Lus10040668.g, Lus10027337.g, Lus10007404.g, Lus10002485.g, Lus10025319.g, Lus10008336.g, Lus10032326.g, Lus10020042.g, Lus10036033.g, Lus10012283.g, Lus10037569.g, Lus10022771.g, Lus10043431.g, Lus10018320.g, Lus10034474.g, Lus10029993.g, Lus10042373.g, Lus10009777.g, Lus10014893.g, Lus10002073.g, Lus10033238.g, Lus10011101.g,
Lus10020707.g, Lus10041484.g, Lus10019886.g, Lus10015207.g, Lus10009366.g, Lus10041298.g, Lus10004399.g, Lus10009652.g, Lus10030521.g, Lus10013518.g, Lus10001746.g, Lus10016675.g, Lus10019615.g, Lus10014616.g, Lus10004227.g, Lus10028086.g, Lus10031451.g, Lus10037678.g, Lus10028749.g, Lus10005955.g, Lus10026393.g, Lus10002516.g, Lus10011801.g, Lus10032632.g, Lus10020415.g,
Lus10002636.g, Lus10018924.g, Lus10003458.g, Lus10036172.g, Lus10016670.g, Lus10019850.g, Lus10016624.g, Lus10010660.g, Lus10029447.g, Lus10021771.g, Lus10024517.g, Lus10042721.g, Lus10010554.g, Lus10032062.g, Lus10030971.g, Lus10001769.g, Lus10001100.g, Lus10038965.g, Lus10038023.g, Lus10014117.g, Lus10008509.g, Lus10025794.g, Lus10039440.g, Lus10006365.g, Lus10005756.g,
Lus10004888.g, Lus10027135.g, Lus10013764.g, Lus10032498.g, Lus10017592.g, Lus10026676.g, Lus10036693.g, Lus10028658.g, Lus10018976.g, Lus10039727.g, Lus10026923.g, Lus10006463.g, Lus10019828.g, Lus10012842.g, Lus10004308.g, Lus10015833.g, Lus10002410.g, Lus10016916.g, Lus10025899.g, Lus10030535.g, Lus10019575.g, Lus10038931.g, Lus10019108.g, Lus10023985.g, Lus10008010.g,
Lus10011818.g, Lus10016826.g, Lus10000469.g, Lus10031781.g, Lus10021700.g, Lus10019070.g, Lus10007612.g, Lus10022169.g, Lus10026130.g, Lus10026879.g, Lus10000304.g, Lus10011571.g, Lus10006259.g, Lus10017248.g, Lus10028187.g, Lus10035868.g, Lus10005029.g, Lus10012925.g, Lus10037568.g, Lus10003018.g, Lus10020374.g, Lus10010515.g, Lus10015932.g, Lus10018358.g, Lus10017912.g,
Lus10032592.g, Lus10029834.g, Lus10001502.g, Lus10026915.g, Lus10007086.g, Lus10004920.g, Lus10042530.g, Lus10014612.g, Lus10026604.g, Lus10014962.g, Lus10012791.g, Lus10020351.g, Lus10007237.g, Lus10039929.g, Lus10008712.g, Lus10036285.g, Lus10040836.g, Lus10021221.g, Lus10034398.g, Lus10016524.g, Lus10042053.g, Lus10016749.g, Lus10031976.g, Lus10004426.g, Lus10004686.g,
Lus10001421.g, Lus10034775.g, Lus10036849.g, Lus10021891.g, Lus10022963.g, Lus10006642.g, Lus10016876.g, Lus10037482.g, Lus10028135.g, Lus10016160.g, Lus10041540.g, Lus10041420.g, Lus10018477.g, Lus10042668.g, Lus10039829.g, Lus10024709.g, Lus10017280.g, Lus10006202.g, Lus10008378.g, Lus10036024.g, Lus10031906.g, Lus10017996.g

Regulon: Lus10026679.g targets
